# Mismatch repair - Glycomyces sp. TRM65418
KEGG pathway gly03430
Organism: Glycomyces sp. TRM65418 (Prokaryotes > Bacteria > Actinomycetota > Glycomyces)
Genes are placed on KEGG's reference pathway by orthology. The organism may not use every step.
Class: Genetic Information Processing > Replication and repair

Genes:
  pcrA (K3N28_11610): DNA helicase PcrA [K03657; EC 5.6.2.4]
  K3N28_21105: ATP-dependent DNA helicase UvrD2 [K03657; EC 5.6.2.4]
  K3N28_21695: DEAD/DEAH box helicase [K03657; EC 5.6.2.4]
  xseA (K3N28_07635): exodeoxyribonuclease VII large subunit [K03601; EC 3.1.11.6]
  K3N28_07630: exodeoxyribonuclease VII small subunit [K03602; EC 3.1.11.6]
  K3N28_17145: single-stranded DNA-binding protein [K03111]
  dnaE (K3N28_16955): DNA polymerase III subunit alpha [K02337; EC 2.7.7.7]
  dnaN (K3N28_13725): DNA polymerase III subunit beta [K02338; EC 2.7.7.7]
  K3N28_10700: DNA polymerase III subunit gamma and tau [K02343; EC 2.7.7.7]
  K3N28_22310: DNA polymerase III subunit delta [K02340; EC 2.7.7.7]
  K3N28_05525: DNA polymerase III subunit delta' [K02341; EC 2.7.7.7]
  K3N28_15905: DNA polymerase III subunit epsilon [K02342; EC 2.7.7.7]
  K3N28_18580: 3'-5' exonuclease [K02342; EC 2.7.7.7]
  K3N28_20465: DEDD exonuclease domain-containing protein [K02342; EC 2.7.7.7]
  K3N28_09095: hypothetical protein [K02339; EC 2.7.7.7]
  ligA (K3N28_20140): NAD-dependent DNA ligase LigA [K01972; EC 6.5.1.2]
